# Cellular respiration > oxidative phosphorylation > cytochrome c reductase complex > component cytochrome b

Organism: Manihot esculenta
Source: MapMan bin assignment (MapMan store resource 540)

Genes assigned to this bin (1):
- yp_009709918.1

Identifier: 2.4.3.1
Parent bin: Cellular respiration > oxidative phosphorylation > cytochrome c reductase complex
